Glycerolipid metabolism in Strongylocentrotus purpuratus

Class: Lipid metabolism. Proteins placed by automatic annotation (unreviewed entries).

Member: retinol O-fatty-acyltransferase (EC 2.3.1.76); diacylglycerol O-acyltransferase (EC 2.3.1.20). Genes: LOC575003 (A0A7M7STY2)
  hexadecan-1-ol + hexadecanoyl-CoA = hexadecyl hexadecanoate + CoA [RHEA:38167]
  13-cis-retinol + hexadecanoyl-CoA = 13-cis-retinyl hexadecanoate + CoA [RHEA:55296]
  2-(9Z-octadecenoyl)-glycerol + hexadecanoyl-CoA = 1-hexadecanoyl-2-(9Z-octadecenoyl)-sn-glycerol + CoA [RHEA:38071]
  all-trans-retinol + an acyl-CoA = an all-trans-retinyl ester + CoA [RHEA:11488]
  1-O-(9Z-octadecenyl)-glycerol + (9Z)-octadecenoyl-CoA = 1-O-(9Z-octadecyl)-3-(9Z-octadecenoyl)-glycerol + CoA [RHEA:55340]
  an acyl-CoA + a 1,2-diacyl-sn-glycerol = a triacyl-sn-glycerol + CoA [RHEA:10868]
  all-trans-retinol + hexadecanoyl-CoA = all-trans-retinyl hexadecanoate + CoA [RHEA:38175]
  2-(9Z-octadecenoyl)-glycerol + (9Z)-octadecenoyl-CoA = 1,2-di-(9Z-octadecenoyl)-sn-glycerol + CoA [RHEA:37911]
  1-(9Z-octadecenoyl)-glycerol + (9Z)-octadecenoyl-CoA = 1,2-di-(9Z-octadecenoyl)-glycerol + CoA [RHEA:37915]
  1,2-di-(9Z-octadecenoyl)-sn-glycerol + (9Z)-octadecenoyl-CoA = 1,2,3-tri-(9Z-octadecenoyl)-glycerol + CoA [RHEA:38219]
  1-O-(9Z-octadecyl)-3-(9Z-octadecenoyl)-glycerol + (9Z)-octadecenoyl-CoA = 1-O-(9Z-octadecenyl)-2,3-di-(9Z-octadecenoyl)glycerol + CoA [RHEA:55344]
  1,2-di-(9Z-octadecenoyl)-glycerol + (9Z)-octadecenoate + H(+) = 1,2,3-tri-(9Z-octadecenoyl)-glycerol + H2O [RHEA:38379]
  1-octadecanoyl-2-(5Z,8Z,11Z,14Z-eicosatetraenoyl)-sn-glycerol + (9Z)-octadecenoyl-CoA = 1-octadecanoyl-2-(5Z,8Z,11Z,14Z)-eicosatetraenoyl-3-(9Z)-octadecenoyl-sn-glycerol + CoA [RHEA:38307]
  hexadecane-1,2-diol + 2 hexadecanoyl-CoA = 1,2-O,O-dihexadecanoyl-1,2-hexadecanediol + 2 CoA [RHEA:38211]
  1,2-di-(9Z-octadecenoyl)-sn-glycerol + hexadecanoyl-CoA = 1,2-di-(9Z)-octadecenoyl-3-hexadecanoyl-sn-glycerol + CoA [RHEA:38163]
  2,3-di-(9Z)-octadecenoyl-sn-glycerol + (9Z)-octadecenoyl-CoA = 1,2,3-tri-(9Z-octadecenoyl)-glycerol + CoA [RHEA:38439]
  1,3-di-(9Z-octadecenoyl)-glycerol + (9Z)-octadecenoyl-CoA = 1,2,3-tri-(9Z-octadecenoyl)-glycerol + CoA [RHEA:38435]
  hexadecane-1,2-diol + hexadecanoyl-CoA = 2-hydroxyhexadecyl hexadecanoate + CoA [RHEA:38171]
Member: diacylglycerol kinase (ATP) (EC 2.7.1.107); acylglycerol kinase (EC 2.7.1.94); ceramide kinase (EC 2.7.1.138). Genes: LOC100892801 (A0A7M7SWP2)
  1,2-di-(9Z-octadecenoyl)-sn-glycerol + ATP = 1,2-di-(9Z-octadecenoyl)-sn-glycero-3-phosphate + ADP + H(+) [RHEA:40327]
  a 1,2-diacyl-sn-glycerol + ATP = a 1,2-diacyl-sn-glycero-3-phosphate + ADP + H(+) [RHEA:10272]
  a monoacylglycerol + ATP = a monoacyl-sn-glycero-3-phosphate + ADP + H(+) [RHEA:19293]
  1-(9Z-octadecenoyl)-sn-glycerol + ATP = 1-(9Z-octadecenoyl)-sn-glycero-3-phosphate + ADP + H(+) [RHEA:41079]
  a 1-acyl-sn-glycerol + ATP = a 1-acyl-sn-glycero-3-phosphate + ADP + H(+) [RHEA:33747]
  1-(5Z,8Z,11Z,14Z-eicosatetraenoyl)-sn-glycerol + ATP = 1-(5Z,8Z,11Z,14Z-eicosatetraenoyl)-sn-glycero-3-phosphate + ADP + H(+) [RHEA:43328]
  an N-acylsphing-4-enine + ATP = an N-acylsphing-4-enine 1-phosphate + ADP + H(+) [RHEA:17929]
  a 2-acylglycerol + ATP = a 2-acyl-sn-glycerol 3-phosphate + ADP + H(+) [RHEA:39847]
  1-hexadecanoyl-sn-glycerol + ATP = 1-hexadecanoyl-sn-glycero-3-phosphate + ADP + H(+) [RHEA:43308]
  N-(hexanoyl)sphing-4-enine + ATP = N-hexanoylsphing-4-enine 1-phosphate + ADP + H(+) [RHEA:43312]
  2-(5Z,8Z,11Z,14Z-eicosatetraenoyl)-glycerol + ATP = 2-(5Z,8Z,11Z,14Z-eicosatetraenoyl)-sn-glycero-3-phosphate + ADP + H(+) [RHEA:43316]
